Phenylalanine metabolism - Vibrio lentus
KEGG pathway vle00360
Organism: Vibrio lentus (Prokaryotes > Bacteria > other Gammaproteobacteria > Vibrio)
Derived from the reference map by orthology, which does not show that the pathway is active here.
Class: Metabolism > Amino acid metabolism

[Reactions]
* Phenylpyruvate <=> L-Phenylalanine. L-Phenylalanine + 2-Oxoglutarate <=> Phenylpyruvate + L-Glutamate (R00694, EC 2.6.1.1, 2.6.1.57, 2.6.1.9). Catalysed by aspartate aminotransferase: ISX51_18670; histidinol-phosphate aminotransferase: hisC (ISX51_07165), hisC (ISX51_12570); aromatic-amino-acid transaminase: ISX51_13320.
* D-Phenylalanine => Phenylpyruvate. D-Phenylalanine + H2O + Quinone <=> Phenylpyruvate + Ammonia + Hydroquinone (R01374, EC 1.4.5.1). Catalysed by D-amino-acid dehydrogenase: ISX51_07070.
* Phenylpyruvate => 2-Hydroxyphenylacetate. Phenylpyruvate + Oxygen <=> 2-Hydroxyphenylacetate + CO2 (R01372, EC 1.13.11.27). Catalysed by 4-hydroxyphenylpyruvate dioxygenase: hppD (ISX51_22960).
* L-Phenylalanine => N-Acetyl-L-phenylalanine. Acetyl-CoA + L-Phenylalanine <=> CoA + N-Acetyl-L-phenylalanine (R00693, EC 2.3.1.53). Catalysed by L-phenylalanine/L-methionine N-acetyltransferase: ISX51_14200, ISX51_19670.
* L-Phenylalanine => L-Tyrosine. Tetrahydrobiopterin + L-Phenylalanine + Oxygen <=> Dihydrobiopterin + L-Tyrosine + H2O (R01795, EC 1.14.16.1). Catalysed by phenylalanine-4-hydroxylase: phhA (ISX51_22990).
